A KEGG organism pathway
Organism: Ricinus communis (castor bean) (Eukaryotes > Plants > Eudicots > Spurge family)
Genes are placed on KEGG's reference pathway by orthology. The organism may not use every step.

Reactions:
  Lactosylceramide => Globotriaosylceramide. UDP-D-galactose + Lactosylceramide <=> UDP + Globotriaosylceramide (R05960, EC 2.4.1.228). Catalysed by lactosylceramide 4-alpha-galactosyltransferase: 8269398, 8278556.
  Globotriaosylceramide => Lactosylceramide. H2O + Globotriaosylceramide <=> D-Galactose + Lactosylceramide (R05961, EC 3.2.1.22). Catalysed by alpha-galactosidase: 8259536, 8260752, 8260754, 8260757, 8278538, 8286475.
  Globoside => Globotriaosylceramide. H2O + Globoside <=> N-Acetyl-D-galactosamine + Globotriaosylceramide (R05963, EC 3.2.1.52). Catalysed by hexosaminidase: 8263447, 8272227, 8273561.
  Globoside => IV4-alpha-Gal-Gb4Cer. UDP-D-galactose + Globoside <=> UDP + IV4-alpha-Gal-Gb4Cer (R11376, EC 2.4.1.228). Catalysed by lactosylceramide 4-alpha-galactosyltransferase: 8269398, 8278556.
  NORint => NOR2 antigen. UDP-D-galactose + NORint <=> UDP + NOR2 antigen (R11377, EC 2.4.1.228). Catalysed by lactosylceramide 4-alpha-galactosyltransferase: 8269398, 8278556.

Compounds on the reference map, across all species:
Lactosylceramide; Globotriaosylceramide; Globoside; Forssman antigen; IV3GalNAcb-Gb4Cer; Galactosylgloboside; Monosialylgalactosylgloboside; Globo-H; V3(NeuAc)2-Gb5Cer; (Gal)3 (GalNAc)1 (Glc)1 (Neu5Ac)2 (Cer)1; (Gal)3 (GalNAc)1 (Glc)1 (GlcNAc)1 (Cer)1; (Gal)4 (GalNAc)1 (Glc)1 (GlcNAc)1 (Cer)1; (Gal)4 (GalNAc)1 (Glc)1 (GlcNAc)1 (LFuc)1 (Cer)1; GalGb3Cer; (Gal)4 (Glc)1 (Cer)1; (Gal)5 (Glc)1 (Cer)1; Disialosylglobopentaosylceramide; iGb4-Cer; iGb3-Cer; Globo-A; (Gal)2 (GalNAc)2 (Glc)1 (Cer)1; IV4-alpha-Gal-Gb4Cer; NORint; NOR2 antigen; Globo-B

This pathway is Glycosphingolipid biosynthesis - globo and isoglobo series - Ricinus communis (castor bean).
KEGG pathway rcu00603
Class: Metabolism > Glycan biosynthesis and metabolism

Related pathways:
  Sphingolipid metabolism
